Organism: Pukyongia salina. Proteins placed by automatic annotation (unreviewed entries).

Member: ribonucleoside-diphosphate reductase (EC 1.17.4.1). Genes: C5O00_04020 (A0A2S0HUN6)
  a 2'-deoxyribonucleoside 5'-diphosphate + [thioredoxin]-disulfide + H2O = a ribonucleoside 5'-diphosphate + [thioredoxin]-dithiol [RHEA:23252]
Other members. Genes: C5O00_04025 (A0A2S0HW24)

Pathway: DNA replication (genetic information processing) in Pukyongia salina.
